Target: Clk3
Organism: Rattus norvegicus (translated from human by orthology)
Evidence: text mining, prediction, high-throughput screens or automatic expansion of pathway diagrams; not curated as such by hand
Identifier: Q63117
Protein name: Dual specificity protein kinase CLK3

Text-mined or predicted regulation:
1. Transcription factors without a cited paper, each regulates transcription of Clk3: A0A8I5ZJF5, A6HRJ3, A6JIQ4, A6JMJ5, A6K2T4, Arid2, Elk1, Fli1, Hbp1, Hsf1, Irf2, Klf1, Klf5, Maf, Mnt, Mxi1, Neurod1, Nfkb1, Nfya, Nfyb, Nrf1, Rxra, Smad5, Sp2, Srebf1, Srebf2, Thap1, Usf2 [ReMap, DoRothEA confidence D]; A0A8I5ZMQ8 [ENCODE-proximal, PAZAR, DoRothEA confidence D]; A6KC47, Egr1, Ets1, Foxp1, Gata2, Gata3, Hnf4a, Mitf, Tfap2c, Zfp263 [PAZAR, DoRothEA confidence D]; E2f4 [PAZAR, ReMap, DoRothEA confidence B]; Gata1 [ENCODE-proximal]; Irf3 [ARACNe-GTEx, ReMap, DoRothEA confidence C]; Rara [JASPAR, ReMap, DoRothEA confidence C]
2. Phosphorylation at Ser9 by Mapk1 [PhosphoNetworks]